Calvin cycle in Methylobrevis pamukkalensis

Class: Carbohydrate biosynthesis. Proteins placed by automatic annotation (unreviewed entries).

Member: fructose-bisphosphate aldolase (EC 4.1.2.13). Genes: fda (A6302_02751, A0A1E3H1A7)
  beta-D-fructose 1,6-bisphosphate = D-glyceraldehyde 3-phosphate + dihydroxyacetone phosphate [RHEA:14729]
